A KEGG organism pathway
Organism: Superficieibacter sp. HKU1 (Prokaryotes > Bacteria > Enterobacteria > Superficieibacter)
Derived from the reference map by orthology, which does not show that the pathway is active here.

Reaction sequence 1 (genes listed for only part of it):
1. Sulfur-carrier protein => Adenylyl-[sulfur-carrier protein]. Sulfur-carrier protein + ATP <=> Adenylyl-[sulfur-carrier protein] + Diphosphate (R07459, EC 2.7.7.73). Catalysed by sulfur carrier protein ThiS adenylyltransferase: P0H77_21510.
2. Adenylyl-[sulfur-carrier protein] => Thiocarboxy-[sulfur-carrier protein]. [Enzyme]-S-sulfanylcysteine + Adenylyl-[sulfur-carrier protein] + Reduced acceptor <=> AMP + Thiocarboxy-[sulfur-carrier protein] + [Enzyme]-cysteine + Acceptor (R07461, EC 2.8.1.4). Catalysed by tRNA uracil 4-sulfurtransferase: thiI (P0H77_05990).
3. New starting compound: L-Tyrosine => Iminoglycine. L-Tyrosine + S-Adenosyl-L-methionine + Reduced acceptor <=> Iminoglycine + 4-Cresol + 5'-Deoxyadenosine + L-Methionine + Acceptor (R10246, EC 4.1.99.19). Catalysed by 2-iminoacetate synthase: thiH (P0H77_21525).
4. 1-Deoxy-D-xylulose 5-phosphate + Iminoglycine + Thiocarboxy-[sulfur-carrier protein] => 2-[(2R,5Z)-2-Carboxy-4-methylthiazol-5(2H)-ylidene]ethyl phosphate. 1-Deoxy-D-xylulose 5-phosphate + Iminoglycine + Thiocarboxy-[sulfur-carrier protein] <=> 2-[(2R,5Z)-2-Carboxy-4-methylthiazol-5(2H)-ylidene]ethyl phosphate + Sulfur-carrier protein + 2 H2O (R10247, EC 2.8.1.10). Catalysed by thiazole synthase: thiG (P0H77_21520).
5. 2-[(2R,5Z)-2-Carboxy-4-methylthiazol-5(2H)-ylidene]ethyl phosphate => 2-(2-Carboxy-4-methylthiazol-5-yl)ethyl phosphate. Reaction R09977. No gene is listed for this step.
6. New starting compound: Aminoimidazole ribotide => 4-Amino-2-methyl-5-(phosphooxymethyl)pyrimidine. Aminoimidazole ribotide + S-Adenosyl-L-methionine <=> 4-Amino-2-methyl-5-(phosphooxymethyl)pyrimidine + 5'-Deoxyadenosine + L-Methionine + Formate + CO (R03472, EC 4.1.99.17). Catalysed by phosphomethylpyrimidine synthase: thiC (P0H77_21500).
7. 4-Amino-2-methyl-5-(phosphooxymethyl)pyrimidine => 4-Amino-5-hydroxymethyl-2-methylpyrimidine diphosphate. ATP + 4-Amino-2-methyl-5-(phosphooxymethyl)pyrimidine <=> ADP + 4-Amino-5-hydroxymethyl-2-methylpyrimidine diphosphate (R04509, EC 2.7.4.7). Catalysed by hydroxymethylpyrimidine/phosphomethylpyrimidine kinase: thiD (P0H77_14090).
8. 4-Amino-5-hydroxymethyl-2-methylpyrimidine diphosphate + 2-(2-Carboxy-4-methylthiazol-5-yl)ethyl phosphate => Thiamin monophosphate. 4-Amino-5-hydroxymethyl-2-methylpyrimidine diphosphate + 2-(2-Carboxy-4-methylthiazol-5-yl)ethyl phosphate <=> Thiamin monophosphate + Diphosphate + CO2 (R10712, EC 2.5.1.3). Catalysed by thiamine-phosphate pyrophosphorylase: thiE (P0H77_21505).
9. Thiamin monophosphate => Thiamin diphosphate. ATP + Thiamin monophosphate <=> ADP + Thiamin diphosphate (R00617, EC 2.7.4.16). Catalysed by thiamine-monophosphate kinase: thiL (P0H77_05965).

Reaction sequence 2:
1. 5-(2-Hydroxyethyl)-4-methylthiazole => 4-Methyl-5-(2-phosphooxyethyl)thiazole. ATP + 5-(2-Hydroxyethyl)-4-methylthiazole <=> ADP + 4-Methyl-5-(2-phosphooxyethyl)thiazole (R04448, EC 2.7.1.50). Catalysed by hydroxyethylthiazole kinase: thiM (P0H77_14095).
2. New starting compound: 4-Amino-5-hydroxymethyl-2-methylpyrimidine => 4-Amino-2-methyl-5-(phosphooxymethyl)pyrimidine. ATP + 4-Amino-5-hydroxymethyl-2-methylpyrimidine <=> ADP + 4-Amino-2-methyl-5-(phosphooxymethyl)pyrimidine (R03471, EC 2.7.1.49). Catalysed by hydroxymethylpyrimidine/phosphomethylpyrimidine kinase: thiD.
3. 4-Amino-2-methyl-5-(phosphooxymethyl)pyrimidine => 4-Amino-5-hydroxymethyl-2-methylpyrimidine diphosphate. Reaction R04509 (thiD), as in step 7 of reaction sequence 1.
4. 4-Amino-5-hydroxymethyl-2-methylpyrimidine diphosphate + 4-Methyl-5-(2-phosphooxyethyl)thiazole => Thiamin monophosphate. 4-Amino-5-hydroxymethyl-2-methylpyrimidine diphosphate + 4-Methyl-5-(2-phosphooxyethyl)thiazole <=> Diphosphate + Thiamin monophosphate (R03223, EC 2.5.1.3). Catalysed by thiamine-phosphate pyrophosphorylase: thiE.

Further reactions:
Thiamin monophosphate => Thiamine. Thiamin monophosphate + H2O <=> Thiamine + Orthophosphate (R02135, EC 3.1.3.100). Catalysed by ribosome biogenesis GTPase / thiamine phosphate phosphatase: rsgA (P0H77_20670).
Thiamin diphosphate => Thiamin monophosphate. Thiamin diphosphate + H2O <=> Thiamin monophosphate + Orthophosphate (R00615, EC 3.6.1.-). Catalysed by ribosome biogenesis GTPase / thiamine phosphate phosphatase: rsgA.
Thiamin diphosphate => Thiamin triphosphate. Thiamin diphosphate + ADP <=> Thiamin triphosphate + AMP (R11319, EC 2.7.4.3). Catalysed by adenylate kinase: adk (P0H77_06335).
Thiamine => 4-Amino-5-hydroxymethyl-2-methylpyrimidine + 5-(2-Hydroxyethyl)-4-methylthiazole. Thiamine + H2O <=> 4-Amino-5-hydroxymethyl-2-methylpyrimidine + 5-(2-Hydroxyethyl)-4-methylthiazole + H+ (R02133, EC 3.5.99.2). Catalysed by thiaminase (transcriptional activator TenA): P0H77_18810.
Thiamine => Thiamin monophosphate. ATP + Thiamine <=> ADP + Thiamin monophosphate (R02134, EC 2.7.1.89). Catalysed by thiamine kinase: thiK (P0H77_09530).
4-Amino-5-aminomethyl-2-methylpyrimidine => 4-Amino-5-hydroxymethyl-2-methylpyrimidine. 4-Amino-5-aminomethyl-2-methylpyrimidine + H2O <=> 4-Amino-5-hydroxymethyl-2-methylpyrimidine + Ammonia (R09993, EC 3.5.99.2). Catalysed by thiaminase (transcriptional activator TenA): P0H77_18810.
D-Glyceraldehyde 3-phosphate + Pyruvate => 1-Deoxy-D-xylulose 5-phosphate. Pyruvate + D-Glyceraldehyde 3-phosphate <=> 1-Deoxy-D-xylulose 5-phosphate + CO2 (R05636, EC 2.2.1.7). Catalysed by 1-deoxy-D-xylulose-5-phosphate synthase: dxs (P0H77_05975).
[Enzyme]-cysteine + L-Cysteine => [Enzyme]-S-sulfanylcysteine. [Enzyme]-cysteine + L-Cysteine <=> [Enzyme]-S-sulfanylcysteine + L-Alanine (R07460, EC 2.8.1.7). Catalysed by cysteine desulfurase: iscS (P0H77_15870).

This pathway is Thiamine metabolism - Superficieibacter sp. HKU1.
KEGG pathway supe00730
Class: Metabolism > Metabolism of cofactors and vitamins

Modules complete in this genome:
Thiamine biosynthesis, prokaryotes, AIR (+ DXP/tyrosine) => TMP/TPP (M00127)
Thiamine salvage pathway, HMP/HET => TMP (M00899)
